A KEGG organism pathway
Organism: Janthinobacterium tructae (Prokaryotes > Bacteria > Betaproteobacteria > Janthinobacterium)
Derived from the reference map by orthology, which does not show that the pathway is active here.

Genes
FJQ89_14810: RNA pyrophosphohydrolase [K08311; EC 3.6.1.-]
FJQ89_12765: Rne/Rng family ribonuclease [K08300; EC 3.1.26.12]
FJQ89_12150: phosphopyruvate hydratase [K01689; EC 4.2.1.11]
pnp (FJQ89_10585): polyribonucleotide nucleotidyltransferase [K00962; EC 2.7.7.8]
FJQ89_01955: DEAD/DEAH box helicase [K11927; EC 5.6.2.7]
FJQ89_09980: DEAD/DEAH box helicase [K11927; EC 5.6.2.7]
FJQ89_13910: DEAD/DEAH box helicase [K11927; EC 5.6.2.7]
FJQ89_26735: DEAD/DEAH box helicase [K11927; EC 5.6.2.7]
rnr (FJQ89_00105): ribonuclease R [K12573; EC 3.1.13.1]
FJQ89_21210: DEAD/DEAH box helicase [K05592; EC 5.6.2.7]
recQ (FJQ89_16090): DNA helicase RecQ [K03654; EC 5.6.2.4]
FJQ89_15415: transcription termination factor Rho [K03628]
dnaK (FJQ89_15960): molecular chaperone DnaK [K04043]
groL (FJQ89_13340): chaperonin GroEL [K04077; EC 5.6.1.7]
hfq (FJQ89_11020): RNA chaperone Hfq [K03666]
ppk1 (FJQ89_27870): polyphosphate kinase 1 [K00937; EC 2.7.4.1]
pcnB (FJQ89_15830): polynucleotide adenylyltransferase PcnB [K00970; EC 2.7.7.19]

Name of this pathway: RNA degradation - Janthinobacterium tructae
KEGG pathway jas03018
Class: Genetic Information Processing > Folding, sorting and degradation
